purine deoxyribonucleosides degradation I in Minicystis rosea
Subsystem of Minicystis-rosea (paromita98/RECONSTRUCTION-OF-GENOME-SCALE-METABOLIC-MODEL), a genome-scale metabolic model of Minicystis rosea. It holds 13 reactions and 4 genes.

- H+ + H2O + Adenosine -> NH3 + Inosine in the cytosol. Adenosine aminohydrolase (EC 3.5.4.4), encoded by NZ_CP016211_1_10764941_10763973.
- Phosphate + Inosine <-> Ribose 1-phosphate + HYXN in the cytosol. inosine:phosphate alpha-D-ribosyltransferase (EC 2.4.2.1), encoded by NZ_CP016211_1_1709716_1709021 or NZ_CP016211_1_8798448_8799242.
- Phosphate + Deoxyinosine <-> HYXN + deoxyribose-1-phosphate in the cytosol. Deoxyinosine:orthophosphate ribosyltransferase (EC 2.4.2.2, 2.4.2.4), encoded by NZ_CP016211_1_1277712_1276417 or NZ_CP016211_1_1709716_1709021 or NZ_CP016211_1_8798448_8799242.
- Phosphate + Deoxyguanosine <-> Guanine + deoxyribose-1-phosphate in the cytosol. Deoxyguanosine:orthophosphate ribosyltransferase (EC 2.4.2.2, 2.4.2.4), encoded by NZ_CP016211_1_1277712_1276417 or NZ_CP016211_1_1709716_1709021 or NZ_CP016211_1_8798448_8799242.
- Phosphate + Guanosine <-> Ribose 1-phosphate + Guanine in the cytosol. guanosine:phosphate alpha-D-ribosyltransferase (EC 2.4.2.1), encoded by NZ_CP016211_1_1709716_1709021 or NZ_CP016211_1_8798448_8799242.
- Phosphate + Adenosine <-> Adenine + Ribose 1-phosphate in the cytosol. Adenosine:phosphate alpha-D-ribosyltransferase (EC 2.4.2.1), encoded by NZ_CP016211_1_1709716_1709021 or NZ_CP016211_1_8798448_8799242.
- Phosphate + Deoxyadenosine <-> Adenine + deoxyribose-1-phosphate in the cytosol. Deoxyadenosine:orthophosphate ribosyltransferase (EC 2.4.2.1), encoded by NZ_CP016211_1_1709716_1709021 or NZ_CP016211_1_8798448_8799242.
- Phosphate + Deoxyuridine <-> Uracil + deoxyribose-1-phosphate in the cytosol. deoxyuridine:orthophosphate 2-deoxy-D-ribosyltransferase (EC 2.4.2.2, 2.4.2.4), encoded by NZ_CP016211_1_1277712_1276417 or NZ_CP016211_1_1709716_1709021 or NZ_CP016211_1_8798448_8799242.
- Phosphate + Nebularine <-> Ribose 1-phosphate + Purine in the cytosol. purine-nucleoside:phosphate ribosyltransferase (EC 2.4.2.1), encoded by NZ_CP016211_1_1709716_1709021 or NZ_CP016211_1_8798448_8799242.
- Phosphate + N-Ribosylnicotinamide -> H+ + Nicotinamide + Ribose 1-phosphate in the cytosol. N-Ribosylnicotinamide:orthophosphate ribosyltransferase (EC 2.4.2.1), encoded by NZ_CP016211_1_1709716_1709021 or NZ_CP016211_1_8798448_8799242.
- Phosphate + Nicotinate D-ribonucleoside -> H+ + Ribose 1-phosphate + Niacin in the cytosol. Nicotinate D-ribonucleoside:orthophosphate ribosyltransferase (EC 2.4.2.1), encoded by NZ_CP016211_1_1709716_1709021 or NZ_CP016211_1_8798448_8799242.
- Phosphate + Xanthosine -> Ribose 1-phosphate + XAN in the cytosol. Xanthosine:orthophosphate ribosyltransferase (EC 2.4.2.1), encoded by NZ_CP016211_1_1709716_1709021 or NZ_CP016211_1_8798448_8799242.
- H+ + H2O + Deoxyadenosine -> NH3 + Deoxyinosine in the cytosol. Deoxyadenosine aminohydrolase (EC 3.5.4.4), encoded by NZ_CP016211_1_10764941_10763973.

Genes: NZ_CP016211_1_10764941_10763973, NZ_CP016211_1_1709716_1709021, NZ_CP016211_1_8798448_8799242, NZ_CP016211_1_1277712_1276417